A KEGG organism pathway
Organism: Melaminivora jejuensis (Prokaryotes > Bacteria > Betaproteobacteria > Melaminivora)
Genes are placed on KEGG's reference pathway by orthology. The organism may not use every step.

## Reaction sequence 1 (genes listed for only part of it)
1) UDP-N-acetyl-alpha-D-glucosamine => UDP-3-O-(3-hydroxytetradecanoyl)-N-acetylglucosamine. (3R)-3-Hydroxytetradecanoyl-[acyl-carrier protein] + UDP-N-acetyl-alpha-D-glucosamine <=> Acyl-carrier protein + UDP-3-O-(3-hydroxytetradecanoyl)-N-acetylglucosamine (R04567, EC 2.3.1.129). Catalysed by UDP-N-acetylglucosamine acyltransferase: lpxA (LVC68_08030).
2) UDP-3-O-(3-hydroxytetradecanoyl)-N-acetylglucosamine => UDP-3-O-(3-hydroxytetradecanoyl)-D-glucosamine. UDP-3-O-(3-hydroxytetradecanoyl)-N-acetylglucosamine + H2O <=> UDP-3-O-(3-hydroxytetradecanoyl)-D-glucosamine + Acetate (R04587, EC 3.5.1.108). Catalysed by UDP-3-O-[3-hydroxymyristoyl] N-acetylglucosamine deacetylase: lpxC (LVC68_03080).
3) UDP-3-O-(3-hydroxytetradecanoyl)-D-glucosamine => UDP-2,3-bis(3-hydroxytetradecanoyl)glucosamine. UDP-3-O-(3-hydroxytetradecanoyl)-D-glucosamine + (3R)-3-Hydroxytetradecanoyl-[acyl-carrier protein] <=> UDP-2,3-bis(3-hydroxytetradecanoyl)glucosamine + Acyl-carrier protein (R04550, EC 2.3.1.191). Catalysed by UDP-3-O-[3-hydroxymyristoyl] glucosamine N-acyltransferase: lpxD (LVC68_08020).
4) UDP-2,3-bis(3-hydroxytetradecanoyl)glucosamine => Lipid X. UDP-2,3-bis(3-hydroxytetradecanoyl)glucosamine + H2O <=> UMP + Lipid X (R04549, EC 3.6.1.54). Catalysed by UDP-2,3-diacylglucosamine hydrolase: LVC68_10490.
5) UDP-2,3-bis(3-hydroxytetradecanoyl)glucosamine + Lipid X => Lipid A disaccharide. UDP-2,3-bis(3-hydroxytetradecanoyl)glucosamine + Lipid X <=> UDP + Lipid A disaccharide (R04606, EC 2.4.1.182). Catalysed by lipid-A-disaccharide synthase: lpxB (LVC68_08035).
6) Lipid A disaccharide => 2,3,2'3'-Tetrakis(3-hydroxytetradecanoyl)-D-glucosaminyl-1,6-beta-D-glucosamine 1,4'-bisphosphate. ATP + Lipid A disaccharide <=> ADP + 2,3,2'3'-Tetrakis(3-hydroxytetradecanoyl)-D-glucosaminyl-1,6-beta-D-glucosamine 1,4'-bisphosphate (R04657, EC 2.7.1.130). Catalysed by tetraacyldisaccharide 4'-kinase: lpxK (LVC68_10365).
7) 2,3,2'3'-Tetrakis(3-hydroxytetradecanoyl)-D-glucosaminyl-1,6-beta-D-glucosamine 1,4'-bisphosphate => 3-Deoxy-D-manno-octulosonyl-lipid IV(A). 2,3,2'3'-Tetrakis(3-hydroxytetradecanoyl)-D-glucosaminyl-1,6-beta-D-glucosamine 1,4'-bisphosphate + CMP-3-deoxy-D-manno-octulosonate <=> 3-Deoxy-D-manno-octulosonyl-lipid IV(A) + CMP (R04658, EC 2.4.99.12). Catalysed by 3-deoxy-D-manno-octulosonic-acid transferase: LVC68_09325.
8) 3-Deoxy-D-manno-octulosonyl-lipid IV(A) => KDO2-lipid IVA. 3-Deoxy-D-manno-octulosonyl-lipid IV(A) + CMP-3-deoxy-D-manno-octulosonate <=> KDO2-lipid IVA + CMP (R05074, EC 2.4.99.13). Catalysed by 3-deoxy-D-manno-octulosonic-acid transferase: LVC68_09325.
9) KDO2-lipid IVA => Lauroyl-KDO2-lipid IV(A). Dodecanoyl-[acyl-carrier protein] + KDO2-lipid IVA <=> Lauroyl-KDO2-lipid IV(A) + Acyl-carrier protein (R05146, EC 2.3.1.241). Catalysed by Kdo2-lipid IVA lauroyltransferase/acyltransferase: LVC68_13630, LVC68_13635, LVC68_14405.
10) Lauroyl-KDO2-lipid IV(A) => KDO2-lipid A. Reaction R05075. No gene is listed for this step.

## Further reactions
  1-Dephospho-KDO2-lipid A => 1-PEtN-KDO2-lipid A. Phosphatidylethanolamine + 1-Dephospho-KDO2-lipid A <=> Diacylglycerol + 1-PEtN-KDO2-lipid A (R12202, EC 2.7.8.43). Catalysed by lipid A ethanolaminephosphotransferase: LVC68_06755.
  Lipid IVB => Deacyl-lipid IVB. Lipid IVB + H2O <=> Deacyl-lipid IVB + (R)-3-Hydroxymyristic acid (R12198, EC 3.1.1.-). Catalysed by lipid A 3-O-deacylase: LVC68_00010.
  2,3,2'3'-Tetrakis(3-hydroxytetradecanoyl)-D-glucosaminyl-1,6-beta-D-glucosamine 1,4'-bisphosphate => Deacyl-lipid IVA. 2,3,2'3'-Tetrakis(3-hydroxytetradecanoyl)-D-glucosaminyl-1,6-beta-D-glucosamine 1,4'-bisphosphate + H2O <=> Deacyl-lipid IVA + (R)-3-Hydroxymyristic acid (R12199, EC 3.1.1.-). Catalysed by lipid A 3-O-deacylase: LVC68_00010.
  KDO2-lipid A => KDO2-lipid A 1-(2-aminoethyl diphosphate). Phosphatidylethanolamine + KDO2-lipid A <=> Diacylglycerol + KDO2-lipid A 1-(2-aminoethyl diphosphate) (R11555, EC 2.7.8.43). Catalysed by lipid A ethanolaminephosphotransferase: LVC68_06755.
  KDO2-lipid A 1-(2-aminoethyl diphosphate) => KDO2-lipid A 1,4'-bis(2-aminoethyl diphosphate). Phosphatidylethanolamine + KDO2-lipid A 1-(2-aminoethyl diphosphate) <=> Diacylglycerol + KDO2-lipid A 1,4'-bis(2-aminoethyl diphosphate) (R11557, EC 2.7.8.43). Catalysed by lipid A ethanolaminephosphotransferase: LVC68_06755.
  D-Arabinose 5-phosphate => 3-Deoxy-D-manno-octulosonate 8-phosphate. 3-Deoxy-D-manno-octulosonate 8-phosphate + Orthophosphate <=> Phosphoenolpyruvate + D-Arabinose 5-phosphate + H2O (R03254, EC 2.5.1.55). Catalysed by 2-dehydro-3-deoxyphosphooctonate aldolase (KDO 8-P synthase): kdsA (LVC68_04755).
  3-Deoxy-D-manno-octulosonate 8-phosphate => 3-Deoxy-D-manno-octulosonate. 3-Deoxy-D-manno-octulosonate 8-phosphate + H2O <=> 3-Deoxy-D-manno-octulosonate + Orthophosphate (R03350, EC 3.1.3.45). Catalysed by 3-deoxy-D-manno-octulosonate 8-phosphate phosphatase (KDO 8-P phosphatase): LVC68_16030.
  3-Deoxy-D-manno-octulosonate => CMP-3-deoxy-D-manno-octulosonate. CTP + 3-Deoxy-D-manno-octulosonate <=> Diphosphate + CMP-3-deoxy-D-manno-octulosonate (R03351, EC 2.7.7.38). Catalysed by 3-deoxy-manno-octulosonate cytidylyltransferase (CMP-KDO synthetase): kdsB (LVC68_10375).
  Sedoheptulose 7-phosphate <=> D-glycero-beta-D-manno-Heptose 7-phosphate (R05645, EC 5.3.1.28). Catalysed by D-sedoheptulose 7-phosphate isomerase: LVC68_01945.
  D-glycero-beta-D-manno-Heptose 1,7-bisphosphate => D-glycero-beta-D-manno-Heptose 1-phosphate. D-glycero-beta-D-manno-Heptose 1,7-bisphosphate + H2O <=> D-glycero-beta-D-manno-Heptose 1-phosphate + Orthophosphate (R05647, EC 3.1.3.82). Catalysed by D-glycero-D-manno-heptose 1,7-bisphosphate phosphatase: LVC68_14565.
  Sedoheptulose 7-phosphate <=> D-glycero-alpha-D-manno-Heptose 7-phosphate (R09769, EC 5.3.1.28). Catalysed by D-sedoheptulose 7-phosphate isomerase: LVC68_01945.
  D-glycero-alpha-D-manno-Heptose 1,7-bisphosphate => D-glycero-alpha-D-manno-Heptose 1-phosphate. D-glycero-alpha-D-manno-Heptose 1,7-bisphosphate + H2O <=> D-glycero-alpha-D-manno-Heptose 1-phosphate + Orthophosphate (R09771, EC 3.1.3.83). Catalysed by D-glycero-D-manno-heptose 1,7-bisphosphate phosphatase: LVC68_14565.
  Octadecanoyl-[acyl-carrier protein] + H. pylori KDO2-lipid IVA <=> Stearoyl-KDO2-lipid IVA + Acyl-carrier protein (R12193, EC 2.3.1.-). Catalysed by Kdo2-lipid IVA lauroyltransferase/acyltransferase: LVC68_13630, LVC68_13635, LVC68_14405.
  D-Arabinose 5-phosphate <=> D-Ribulose 5-phosphate (R01530, EC 5.3.1.13). Catalysed by arabinose-5-phosphate isomerase: LVC68_16035.
  3-Deoxy-D-manno-octulosonyl-lipid IV(A) + CMP-3-deoxy-D-manno-octulosonate <=> Di[3-deoxy-D-manno-octulosonyl]-lipid IV(A) + CMP (R06285, EC 2.4.99.13). Catalysed by 3-deoxy-D-manno-octulosonic-acid transferase: LVC68_09325.

## Other genes on the map
  LVC68_00870: O-antigen ligase family protein [K02847; EC 2.4.99.26]

The pathway described above: Lipopolysaccharide biosynthesis - Melaminivora jejuensis
KEGG pathway mje00540
Class: Metabolism > Glycan biosynthesis and metabolism

Lipopolysaccharide (LPS) is the major component of the outer membrane of Gram-negative bacteria consisting of three domains: a hydrophobic anchor called lipid A, a non-repeating core oligosaccharide (OS) and a repetitive glycan polymer called O-antigen or O-polysaccharide (O-PS). The enzymes for the biosynthesis of lipid A are well conserved among Gram-negative bacterial species. The core OS connecting lipid A with O-antigen is divided into inner and outer parts. Five core types, K-12 and R1-R4, are identified in Escherichia coli, with the common inner part composed of Kdo (ketodeoxyoctulosonic acid) and Hep (heptose) residues and the outer part made of various sugar residues. O-antigen is the most variable part used for serotyping of pathogenic Escherichia coli, where about 170 types are known. All three domains are involved in toxicity, pathogenicity, antimicrobial resistance and other activities.
